Thiamine diphosphate biosynthesis in Pseudidiomarina marina

Class: Cofactor biosynthesis. Proteins placed by automatic annotation (unreviewed entries).

Sub-pathway: thiamine diphosphate from thiamine phosphate
Step 1 of 1: thiamine-phosphate kinase (EC 2.7.4.16). Genes: thiL (CWI76_10405, A0A432YCX0)
  thiamine phosphate + ATP = thiamine diphosphate + ADP [RHEA:15913]

Not placed at a step:
Member: tRNA uracil 4-sulfurtransferase (EC 2.8.1.4). Genes: thiI (CWI76_10380, A0A432YD36)
  [ThiI sulfur-carrier protein]-S-sulfanyl-L-cysteine + a uridine in tRNA + 2 reduced [2Fe-2S]-[ferredoxin] + ATP + H(+) = [ThiI sulfur-carrier protein]-L-cysteine + a 4-thiouridine in tRNA + 2 oxidized [2Fe-2S]-[ferredoxin] + AMP + diphosphate [RHEA:24176]
  [ThiS sulfur-carrier protein]-C-terminal Gly-Gly-AMP + S-sulfanyl-L-cysteinyl-[cysteine desulfurase] + AH2 = [ThiS sulfur-carrier protein]-C-terminal-Gly-aminoethanethioate + L-cysteinyl-[cysteine desulfurase] + A + AMP + 2 H(+) [RHEA:43340]
